Prostaglandin biosynthesis in Gopherus agassizii

Class: Lipid metabolism. Proteins placed by automatic annotation (unreviewed entries).

Member. Genes: ENSGAGG00000018311.1 (A0A452IBG7)
  (9Z,12Z)-octadecadienoate + AH2 + O2 = (9R)-hydroxy-(10E,12Z)-octadecadienoate + A + H2O [RHEA:75447]
  (9Z,12Z)-octadecadienoate + AH2 + O2 = (9S)-hydroxy-(10E,12Z)-octadecadienoate + A + H2O [RHEA:75459]
  (9Z,12Z)-octadecadienoate + AH2 + O2 = (13S)-hydroxy-(9Z,11E)-octadecadienoate + A + H2O [RHEA:75451]
  (9Z,12Z)-octadecadienoate + AH2 + O2 = (13R)-hydroxy-(9Z,11E)-octadecadienoate + A + H2O [RHEA:75455]
Member. Genes: ENSGAGG00000018311.1 (A0A452IBZ8)
  (9Z,12Z)-octadecadienoate + AH2 + O2 = (13S)-hydroxy-(9Z,11E)-octadecadienoate + A + H2O [RHEA:75451]
  (9Z,12Z)-octadecadienoate + AH2 + O2 = (13R)-hydroxy-(9Z,11E)-octadecadienoate + A + H2O [RHEA:75455]
  (9Z,12Z)-octadecadienoate + AH2 + O2 = (9R)-hydroxy-(10E,12Z)-octadecadienoate + A + H2O [RHEA:75447]
  (9Z,12Z)-octadecadienoate + AH2 + O2 = (9S)-hydroxy-(10E,12Z)-octadecadienoate + A + H2O [RHEA:75459]
Member. Genes: ENSGAGG00000009649.1 (A0A452HCQ1), ENSGAGG00000018311.1 (A0A452IBB7)
  (9Z,12Z)-octadecadienoate + AH2 + O2 = (13S)-hydroxy-(9Z,11E)-octadecadienoate + A + H2O [RHEA:75451]
  (9Z,12Z)-octadecadienoate + AH2 + O2 = (13R)-hydroxy-(9Z,11E)-octadecadienoate + A + H2O [RHEA:75455]
  (9Z,12Z)-octadecadienoate + AH2 + O2 = (9S)-hydroxy-(10E,12Z)-octadecadienoate + A + H2O [RHEA:75459]
  (9Z,12Z)-octadecadienoate + AH2 + O2 = (9R)-hydroxy-(10E,12Z)-octadecadienoate + A + H2O [RHEA:75447]
